DNA replication in Clostridium amylolyticum

Class: Genetic information processing. Proteins placed by automatic annotation (unreviewed entries).

Member: ribonucleoside-diphosphate reductase (EC 1.17.4.1). Genes: SAMN05444401_3789 (A0A1M6LUM5), SAMN05444401_3788 (A0A1M6LUU3)
  a 2'-deoxyribonucleoside 5'-diphosphate + [thioredoxin]-disulfide + H2O = a ribonucleoside 5'-diphosphate + [thioredoxin]-dithiol [RHEA:23252]
